Organism: Cardamine hirsuta
Source: MapMan bin assignment (PLAZA 5.0)

Genes assigned to this bin (2):
- CARHR026620
- CARHR121940

MapMan bin: Protein translocation > chloroplast > thylakoid membrane SRP insertion system > membrane insertase (ALB3/ALB4)
Identifier: 23.1.7.5
Parent bin: Protein translocation > chloroplast > thylakoid membrane SRP insertion system
